One subsystem of AGORA2 Collinsella aerofaciens ERR2230112, a genome-scale metabolic model of Collinsella aerofaciens ERR2230112, version 2.01: 40 reactions and 18 genes.

reaction | equation | compartment | EC | gene rule | PMID
Adenylate Kinase | AMP + ATP ⇌ 2 ADP | cytosol | 2.7.4.3 | ERR2230112.contigs.RAST.CDS.1140 | -
ADPribose Diphosphatase | ADPribose + H2O → AMP + 2 H+ + alpha-D-Ribose 5-phosphate | cytosol | 3.6.1.13 | ERR2230112.contigs.RAST.CDS.1071 | -
Adenylosuccinate Synthase | L-aspartate + GTP + IMP → N6-(1,2-Dicarboxyethyl)-AMP + GDP + 2 H+ + phosphate | cytosol | 6.3.4.4 | ERR2230112.contigs.RAST.CDS.1069 | -
3, 5-Bisphosphate Nucleotidase | H2O + adenosine 3,5-bismonophosphate(4-) → AMP + phosphate | cytosol | 3.1.3.7, 3.1.3.97 | - | -
Cytidylate Kinase (CMP) | ATP + CMP ⇌ ADP + CDP | cytosol | 2.7.4.14, 2.7.4.25 | ERR2230112.contigs.RAST.CDS.1794 or ERR2230112.contigs.RAST.CDS.1091 | -
Nucleoside-Diphosphate Kinase (ATP:CDP) | ATP + CDP ⇌ ADP + CTP | cytosol | 2.7.4.6 | ERR2230112.contigs.RAST.CDS.1846 | -
ribonucleoside-triphosphate reductase (CTP) | CTP + Reduced thioredoxin → dCTP + H2O + Oxidized thioredoxin | cytosol | 1.17.4.2 | ERR2230112.contigs.RAST.CDS.311 | -
Nucleoside-Diphosphate Kinase (ATP:dCDP) | ATP + dCDP ⇌ ADP + dCTP | cytosol | 2.7.4.6 | ERR2230112.contigs.RAST.CDS.1846 | -
Cytidylate Kinase (dCMP) | ATP + dCMP ⇌ ADP + dCDP | cytosol | 2.7.4.13, 2.7.4.14, 2.7.4.25 | ERR2230112.contigs.RAST.CDS.1794 or ERR2230112.contigs.RAST.CDS.1091 | -
Deoxyguanylate Kinase (dGMP:ATP) | ATP + dGMP ⇌ ADP + dGDP | cytosol | 2.7.4.12, 2.7.4.13, 2.7.4.8 | ERR2230112.contigs.RAST.CDS.1727 | -
Nucleoside-Diphosphate Kinase (ATP:dGDP) | ATP + dGDP ⇌ ADP + dGTP | cytosol | 2.7.4.6 | ERR2230112.contigs.RAST.CDS.1846 | -
Nucleoside triphosphate tripolyhydrolase | dGTP + H2O → Deoxyguanosine + triphosphate(5-) | cytosol | 3.1.5.1 | ERR2230112.contigs.RAST.CDS.1323 | -
adenylate kinase (Inorganic triphosphate) | AMP + triphosphate(5-) ⇌ ADP + Diphosphate | cytosol | 2.7.4.3 | ERR2230112.contigs.RAST.CDS.1140 | -
Deoxyuridine Phosphorylase | Deoxyuridine + phosphate ⇌ 2-Deoxy-D-ribose 1-phosphate + uracil | cytosol | 2.4.2.1, 2.4.2.2, 2.4.2.3, 2.4.2.4 | ERR2230112.contigs.RAST.CDS.1314 | -
Guanosine ribohydrolase | Guanosine + H2O → Guanine + D-ribose | cytosol | 3.2.2.1 | ERR2230112.contigs.RAST.CDS.16 | -
IMP Dehydrogenase | H2O + IMP + NAD+ → H+ + NADH + Xanthosine 5-phosphate | cytosol | 1.1.1.205 | ERR2230112.contigs.RAST.CDS.1297 | -
GMP Synthase | ATP + L-glutamine + H2O + Xanthosine 5-phosphate → AMP + L-glutamate + GMP + 2 H+ + Diphosphate | cytosol | 6.3.5.2 | ERR2230112.contigs.RAST.CDS.597 | -
Guanylate Kinase (GMP:ATP) | ATP + GMP ⇌ ADP + GDP | cytosol | 2.7.4.8 | ERR2230112.contigs.RAST.CDS.1727 | -
guanylate kinase (GMPdATP) | dATP + GMP ⇌ dADP + GDP | cytosol | 2.7.4.8 | ERR2230112.contigs.RAST.CDS.1727 | -
Nucleoside-Diphosphate Kinase (ATP:dADP) | ATP + dADP ⇌ ADP + dATP | cytosol | 2.7.4.6 | ERR2230112.contigs.RAST.CDS.1846 | -
ATP:AMP Phosphotransferase Ec:2.7.4.11 | ATP + dAMP(2-) ⇌ ADP + dADP | cytosol | 2.7.4.11 | ERR2230112.contigs.RAST.CDS.1140 | -
Inosine hydrolase | H2O + Inosine → Hypoxanthine + D-ribose | cytosol | 3.2.2.8 | ERR2230112.contigs.RAST.CDS.16 | -
hypoxanthine dehydrogenase | H2O + Hypoxanthine + NAD+ → H+ + NADH + Xanthine | cytosol | 1.17.1.4 | ERR2230112.contigs.RAST.CDS.1172 or ERR2230112.contigs.RAST.CDS.1172 | -
Purine-Nucleoside Phosphorylase (Xanthosine) | phosphate + xanthosine ⇌ alpha-D-Ribose 1-phosphate + Xanthine | cytosol | 2.4.2.-, 2.4.2.1 | ERR2230112.contigs.RAST.CDS.1314 | -
Purine-Nucleoside Phosphorylase (Adenosine) | Adenosine + phosphate ⇌ Adenine + alpha-D-Ribose 1-phosphate | cytosol | 2.4.2.1 | ERR2230112.contigs.RAST.CDS.1314 | -
adenine deaminase | Adenine + H2O + H+ → Hypoxanthine + Ammonium | cytosol | 3.5.4.2 | ERR2230112.contigs.RAST.CDS.1125 | -
Nucleoside-Diphosphate Kinase (ATP:GDP) | ATP + GDP ⇌ ADP + GTP | cytosol | 2.7.4.6 | ERR2230112.contigs.RAST.CDS.1846 | -
Nucleoside-Diphosphate Kinase (ATP:UDP) | ATP + UDP ⇌ ADP + UTP | cytosol | 2.7.4.6 | ERR2230112.contigs.RAST.CDS.1846 | -
CTP Synthase (NH3) | ATP + Ammonium + UTP → ADP + CTP + 2 H+ + phosphate | cytosol | 6.3.4.2 | ERR2230112.contigs.RAST.CDS.1804 | -
ribonucleoside-triphosphate reductase (UTP) | Reduced thioredoxin + UTP → dUTP + H2O + Oxidized thioredoxin | cytosol | 1.17.4.2 | ERR2230112.contigs.RAST.CDS.311 | -
Nucleoside-Diphosphate Kinase (ATP:dUDP) | ATP + dUDP ⇌ ADP + dUTP | cytosol | 2.7.4.6 | ERR2230112.contigs.RAST.CDS.1846 | -
ribonucleoside-triphosphate reductase (ATP) | ATP + Reduced thioredoxin → dATP + H2O + Oxidized thioredoxin | cytosol | 1.17.4.2 | ERR2230112.contigs.RAST.CDS.311 | -
ribonucleoside-triphosphate reductase (GTP) | GTP + Reduced thioredoxin → dGTP + H2O + Oxidized thioredoxin | cytosol | 1.17.4.2 | ERR2230112.contigs.RAST.CDS.311 | -
Thymidylate Synthase | dUMP + 5,10-Methylenetetrahydrofolate → 7,8-Dihydrofolate + dTMP | cytosol | 2.1.1.45 | ERR2230112.contigs.RAST.CDS.36 | -
DTMP Kinase | ATP + dTMP → ADP + dTDP | cytosol | 2.7.4.12, 2.7.4.13, 2.7.4.9 | ERR2230112.contigs.RAST.CDS.412 | -
Nucleoside-Diphosphate Kinase (ATP:dTDP) | ATP + dTDP ⇌ ADP + dTTP | cytosol | 2.7.4.6 | ERR2230112.contigs.RAST.CDS.1846 | -
UMP Kinase | ATP + UMP ⇌ ADP + UDP | cytosol | 2.7.4.14, 2.7.4.22, 2.7.4.4 | - | -
Xanthosine hydrolase | H2O + xanthosine → D-ribose + Xanthine | cytosol | 3.2.2.8 | ERR2230112.contigs.RAST.CDS.16 | -
ITPcytidine 5-phosphotransferase | Cytidine + ITP(3-) → CMP + H+ + IDP(3-) | cytosol | 2.7.4.14 | ERR2230112.contigs.RAST.CDS.1091 or ERR2230112.contigs.RAST.CDS.1794 | -
Nucleoside-Diphosphate Kinase (ATP:IDP) | ATP + IDP(3-) ⇌ ADP + ITP(3-) | cytosol | 2.7.4.6 | ERR2230112.contigs.RAST.CDS.1846 | -

Genes: ERR2230112.contigs.RAST.CDS.1125, ERR2230112.contigs.RAST.CDS.1140, ERR2230112.contigs.RAST.CDS.1071, ERR2230112.contigs.RAST.CDS.1069, ERR2230112.contigs.RAST.CDS.1804, ERR2230112.contigs.RAST.CDS.1091, ERR2230112.contigs.RAST.CDS.1794, ERR2230112.contigs.RAST.CDS.1727, ERR2230112.contigs.RAST.CDS.412, ERR2230112.contigs.RAST.CDS.1314, ERR2230112.contigs.RAST.CDS.597, ERR2230112.contigs.RAST.CDS.16, ERR2230112.contigs.RAST.CDS.1172, ERR2230112.contigs.RAST.CDS.1297, ERR2230112.contigs.RAST.CDS.1846, ERR2230112.contigs.RAST.CDS.1323, ERR2230112.contigs.RAST.CDS.311, ERR2230112.contigs.RAST.CDS.36

Subsystem: Nucleotide interconversion